Transport, periplasmatic in Bacteroides uniformis ERR2230119 (part 2 of 2)
Subsystem of AGORA2 Bacteroides uniformis ERR2230119, a genome-scale metabolic model of Bacteroides uniformis ERR2230119, version 2.01. It holds 256 reactions.

126. Glycyl-L-proline transport via ABC system, periplasmatic
   ATP [cytosol] + Glycylproline [periplasm] + H2O [cytosol] -> ADP [cytosol] + Glycylproline [cytosol] + H+ [cytosol] + phosphate [cytosol]

127. Glycyl-L-tyrosine diffusion extracellular to periplasm
   Glycyl-L-tyrosine [extracellular space] <-> Glycyl-L-tyrosine [periplasm]

128. Glycyl-L-tyrosine transport via ABC system, periplasmatic
   ATP [cytosol] + Glycyl-L-tyrosine [periplasm] + H2O [cytosol] -> ADP [cytosol] + Glycyl-L-tyrosine [cytosol] + H+ [cytosol] + phosphate [cytosol]

129. Guanosine diffusion extracellular to periplasm
   Guanosine [extracellular space] <-> Guanosine [periplasm]

130. Guanosine Transport in via Proton Symport Reversible, periplasmatic
   Guanosine [periplasm] + H+ [periplasm] <-> Guanosine [cytosol] + H+ [cytosol]

131. Water diffusion extracellular to periplasm
   H2O [extracellular space] <-> H2O [periplasm]

132. H2O Transport via Diffusion, periplasmatic
   H2O [periplasm] <-> H2O [cytosol]

133. hydrogen transport, periplasmatic
   Hydrogen [cytosol] <-> Hydrogen [periplasm]

134. Hydrogen diffusion extracellular to periplasm
   Hydrogen [extracellular space] <-> Hydrogen [periplasm]

135. Mercury (Hg+2) ABC transporter, periplasmatic
   ATP [cytosol] + H2O [cytosol] + Hg2+ [cytosol] -> ADP [cytosol] + H+ [cytosol] + Hg2+ [periplasm] + phosphate [cytosol]

136. Hg2+ diffusion extracellular to periplasm
   Hg2+ [extracellular space] <-> Hg2+ [periplasm]

137. proton diffusion extracellular to periplasm
   H+ [extracellular space] <-> H+ [periplasm]

138. L-isoleucine diffusion extracellular to periplasm
   L-isoleucine [extracellular space] <-> L-isoleucine [periplasm]

139. L-isoleucine transport via ABC system, periplasmatic
   ATP [cytosol] + H2O [cytosol] + L-isoleucine [periplasm] -> ADP [cytosol] + H+ [cytosol] + L-isoleucine [cytosol] + phosphate [cytosol]

140. Indole diffusion extracellular to periplasm
   Indole [extracellular space] <-> Indole [periplasm]

141. Indole transport via proton symport, reversible, periplasmatic
   H+ [periplasm] + Indole [periplasm] <-> H+ [cytosol] + Indole [cytosol]

142. Inosine diffusion extracellular to periplasm
   Inosine [extracellular space] <-> Inosine [periplasm]

143. Inosine Transport in via Proton Symport, Reversible, periplasmatic
   H+ [periplasm] + Inosine [periplasm] <-> H+ [cytosol] + Inosine [cytosol]

144. Chicory inulin, 30 monosaccharide units (29 fru, 1 glc) on average diffusion extracellular to periplasm
   Chicory inulin [extracellular space] <-> Chicory inulin [periplasm]

145. Isobutyrate, 2-Methylpropanoate diffusion extracellular to periplasm
   Isobutyrate, 2-Methylpropanoate [extracellular space] <-> Isobutyrate, 2-Methylpropanoate [periplasm]

146. Isobutyrate transport via proton symport, periplasmatic
   H+ [periplasm] + Isobutyrate, 2-Methylpropanoate [periplasm] <-> H+ [cytosol] + Isobutyrate, 2-Methylpropanoate [cytosol]

147. Isocaproate diffusion extracellular to periplasm
   Isocaproate [extracellular space] <-> Isocaproate [periplasm]

148. Isocaproate transport via proton symport, periplasmatic
   H+ [periplasm] + Isocaproate [periplasm] <-> H+ [cytosol] + Isocaproate [cytosol]

149. Isovalerate, 3-Methylbutanoate diffusion extracellular to periplasm
   Isovalerate, 3-Methylbutanoate [extracellular space] <-> Isovalerate, 3-Methylbutanoate [periplasm]

150. Isovalerate transport via proton symport, periplasmatic
   H+ [periplasm] + Isovalerate, 3-Methylbutanoate [periplasm] <-> H+ [cytosol] + Isovalerate, 3-Methylbutanoate [cytosol]

151. Kestopentaose (4 fru, 1 glc inulin-type fructo-oligosaccharide) diffusion extracellular to periplasm
   Kestopentaose (4 fru, 1 glc inulin-type fructo-oligosaccharide) [extracellular space] <-> Kestopentaose (4 fru, 1 glc inulin-type fructo-oligosaccharide) [periplasm]

152. Kestotetraose (3 fru, 1 glc inulin-type fructo-oligosaccharide) diffusion extracellular to periplasm
   Kestotetraose (3 fru, 1 glc inulin-type fructo-oligosaccharide) [extracellular space] <-> Kestotetraose (3 fru, 1 glc inulin-type fructo-oligosaccharide) [periplasm]

153. Kestose (2 fru, 1 glc inulin-type fructo-oligosaccharide) diffusion extracellular to periplasm
   Kestose (2 fru, 1 glc inulin-type fructo-oligosaccharide) [extracellular space] <-> Kestose (2 fru, 1 glc inulin-type fructo-oligosaccharide) [periplasm]

154. potassium diffusion extracellular to periplasm
   potassium [extracellular space] <-> potassium [periplasm]

155. potassium transport via uniport reversible (facilitated diffusion), periplasmatic
   potassium [periplasm] <-> potassium [cytosol]

156. potassium proton antiporter irreversible, periplasmatic
   H+ [periplasm] + potassium [cytosol] -> H+ [cytosol] + potassium [periplasm]

157. D-lactate diffusion extracellular to periplasm
   D-lactate [extracellular space] <-> D-lactate [periplasm]

158. D-Lactate Transport via Proton Symport, periplasmatic
   H+ [periplasm] + D-lactate [periplasm] <-> H+ [cytosol] + D-lactate [cytosol]

159. Lactose diffusion extracellular to periplasm
   Lactose [extracellular space] <-> Lactose [periplasm]

160. lactose transport via ABC system (import), periplasmatic
   ATP [cytosol] + H2O [cytosol] + Lactose [periplasm] -> ADP [cytosol] + H+ [cytosol] + Lactose [cytosol] + phosphate [cytosol]

161. L-leucine diffusion extracellular to periplasm
   L-leucine [extracellular space] <-> L-leucine [periplasm]

162. L-leucine transport via ABC system, periplasmatic
   ATP [cytosol] + H2O [cytosol] + L-leucine [periplasm] -> ADP [cytosol] + H+ [cytosol] + L-leucine [cytosol] + phosphate [cytosol]

163. L-leucine reversible transport via proton symport, periplasmatic
   H+ [periplasm] + L-leucine [periplasm] <-> H+ [cytosol] + L-leucine [cytosol]

164. Lichenin from Icelandic moss diffusion extracellular to periplasm
   Lichenin from Icelandic moss [extracellular space] <-> Lichenin from Icelandic moss [periplasm]

165. Laminaribiose diffusion extracellular to periplasm
   Laminaribiose [extracellular space] <-> Laminaribiose [periplasm]

166. laminarin (n=30 repeat units, beta -1,3 glc) diffusion extracellular to periplasm
   laminarin (n=30 repeat units, beta -1,3 glc) [extracellular space] <-> laminarin (n=30 repeat units, beta -1,3 glc) [periplasm]

167. L-lysine diffusion extracellular to periplasm
   L-lysine [extracellular space] <-> L-lysine [periplasm]

168. L-lysine transport out via proton antiport reversible, periplasmatic
   H+ [periplasm] + L-lysine [cytosol] <-> H+ [cytosol] + L-lysine [periplasm]

169. maltotriose diffusion extracellular to periplasm
   maltotriose [extracellular space] <-> maltotriose [periplasm]

170. Maltotriose transport via ABC system, periplasmatic, EC 3.6.3
   ATP [cytosol] + H2O [cytosol] + maltotriose [periplasm] -> ADP [cytosol] + H+ [cytosol] + maltotriose [cytosol] + phosphate [cytosol]

171. Maltose diffusion extracellular to periplasm
   Maltose [extracellular space] <-> Maltose [periplasm]

172. maltose transport via ABC system, periplasmatic, EC 3.6.3.19
   ATP [cytosol] + H2O [cytosol] + Maltose [periplasm] -> ADP [cytosol] + H+ [cytosol] + Maltose [cytosol] + phosphate [cytosol]

173. D-Mannose diffusion extracellular to periplasm
   D-Mannose [extracellular space] <-> D-Mannose [periplasm]

174. mannose transport via ABC transporter, periplasmatic
   ATP [cytosol] + H2O [cytosol] + D-Mannose [periplasm] -> ADP [cytosol] + H+ [cytosol] + D-Mannose [cytosol] + phosphate [cytosol]

175. Melibiose diffusion extracellular to periplasm
   Melibiose [extracellular space] <-> Melibiose [periplasm]

176. melibiose transport via ABC system (import), periplasmatic
   ATP [cytosol] + H2O [cytosol] + Melibiose [periplasm] -> ADP [cytosol] + H+ [cytosol] + Melibiose [cytosol] + phosphate [cytosol]

177. methanol diffusion extracellular to periplasm
   methanol [extracellular space] <-> methanol [periplasm]

178. Methanol Diffusion, periplasmatic
   methanol [periplasm] <-> methanol [cytosol]

179. L-methionyl-L-alanine diffusion extracellular to periplasm
   L-methionyl-L-alanine [extracellular space] <-> L-methionyl-L-alanine [periplasm]

180. L-methionyl-L-alanine transport via ABC system, periplasmatic
   ATP [cytosol] + H2O [cytosol] + L-methionyl-L-alanine [periplasm] -> ADP [cytosol] + H+ [cytosol] + L-methionyl-L-alanine [cytosol] + phosphate [cytosol]

181. magnesium diffusion extracellular to periplasm
   magnesium [extracellular space] <-> magnesium [periplasm]

182. magnesium transport via ABC system, periplasmatic
   ATP [cytosol] + H2O [cytosol] + magnesium [periplasm] -> ADP [cytosol] + H+ [cytosol] + magnesium [cytosol] + phosphate [cytosol]

183. Mn2+ diffusion extracellular to periplasm
   Mn2+ [extracellular space] <-> Mn2+ [periplasm]

184. manganese transport in via proton symport, periplasmatic
   H+ [periplasm] + Mn2+ [periplasm] -> H+ [cytosol] + Mn2+ [cytosol]

185. Menaquinone 7 diffusion extracellular to periplasm
   Menaquinone 7 [extracellular space] <-> Menaquinone 7 [periplasm]

186. Menaquinone secretion (menaquinone 7), periplasmatic
   Menaquinone 7 [periplasm] -> Menaquinone 7 [cytosol]

187. Sodium diffusion extracellular to periplasm
   Sodium [extracellular space] <-> Sodium [periplasm]

188. Sodium Proton Antiporter (H:Na Is 1:1), periplasmatic
   H+ [periplasm] + Sodium [cytosol] <-> H+ [cytosol] + Sodium [periplasm]

189. Transport of Ammonium ion, periplasmatic
   Ammonium [periplasm] <-> Ammonium [cytosol]

190. Ammonium diffusion extracellular to periplasm
   Ammonium [extracellular space] <-> Ammonium [periplasm]

191. O2 transport in via diffusion, periplasmatic
   O2 [periplasm] -> O2 [cytosol]

192. O2 diffusion extracellular to periplasm
   O2 [extracellular space] <-> O2 [periplasm]

193. phenylacetate diffusion extracellular to periplasm
   phenylacetate [extracellular space] <-> phenylacetate [periplasm]

194. phenylacetate transport in via proton symporter, periplasmatic
   H+ [periplasm] + phenylacetate [periplasm] <-> H+ [cytosol] + phenylacetate [cytosol]

195. Lead diffusion extracellular to periplasm
   Lead [extracellular space] <-> Lead [periplasm]

196. Lead (Pb+2) ABC transporter, periplasmatic
   ATP [cytosol] + H2O [cytosol] + Lead [cytosol] -> ADP [cytosol] + H+ [cytosol] + Lead [periplasm] + phosphate [cytosol]

197. Protoheme diffusion extracellular to periplasm
   Protoheme [extracellular space] <-> Protoheme [periplasm]

198. Heme transport via ABC system, periplasmatic
   ATP [cytosol] + H2O [cytosol] + Protoheme [periplasm] -> ADP [cytosol] + H+ [cytosol] + Protoheme [cytosol] + phosphate [cytosol]

199. L-phenylalanine diffusion extracellular to periplasm
   L-phenylalanine [extracellular space] <-> L-phenylalanine [periplasm]

200. L-phenylalanine reversible transport via proton symport, periplasmatic
   H+ [periplasm] + L-phenylalanine [periplasm] <-> H+ [cytosol] + L-phenylalanine [cytosol]

201. phosphate transport via ABC system, periplasmatic
   ATP [cytosol] + H2O [cytosol] + phosphate [periplasm] -> ADP [cytosol] + H+ [cytosol] + 2 phosphate [cytosol]

202. PIt6b irreversible, periplasmatic
   H+ [periplasm] + phosphate [periplasm] -> H+ [cytosol] + phosphate [cytosol]

203. PIt7ir, periplasmatic
   3 Sodium [periplasm] + phosphate [periplasm] -> 3 Sodium [cytosol] + phosphate [cytosol]

204. hydrogenphosphate diffusion extracellular to periplasm
   phosphate [extracellular space] <-> phosphate [periplasm]

205. Propionate transport via proton symport reversible, periplasmatic
   H+ [cytosol] + Propionate [cytosol] <-> H+ [periplasm] + Propionate [periplasm]

206. propionate diffusion extracellular to periplasm
   Propionate [extracellular space] <-> Propionate [periplasm]

207. Diphosphate export via proton symport, periplasmatic
   H+ [cytosol] + Diphosphate [cytosol] -> H+ [periplasm] + Diphosphate [periplasm]

208. Diphosphate diffusion extracellular to periplasm
   Diphosphate [extracellular space] <-> Diphosphate [periplasm]

209. D-Psicose diffusion extracellular to periplasm
   D-Psicose [extracellular space] <-> D-Psicose [periplasm]

210. D-Psicose transport via ABC system, periplasmatic
   ATP [cytosol] + H2O [cytosol] + D-Psicose [periplasm] -> ADP [cytosol] + H+ [cytosol] + phosphate [cytosol] + D-Psicose [cytosol]

211. Putrescine diffusion extracellular to periplasm
   Putrescine [extracellular space] <-> Putrescine [periplasm]

212. Putrescine-ABC transport, periplasmatic, EC 3.6.3.31
   ATP [cytosol] + H2O [cytosol] + Putrescine [periplasm] -> ADP [cytosol] + H+ [cytosol] + phosphate [cytosol] + Putrescine [cytosol]

213. pullulan (n=1200 repeat units, alpha-1,4 and alph-1,6 bounds) diffusion extracellular to periplasm
   pullulan (n=1200 repeat units, alpha-1,4 and alph-1,6 bounds) [extracellular space] <-> pullulan (n=1200 repeat units, alpha-1,4 and alph-1,6 bounds) [periplasm]

214. Raffinose diffusion extracellular to periplasm
   Raffinose [extracellular space] <-> Raffinose [periplasm]

215. raffinose transport via ABC system (import), periplasmatic
   ATP [cytosol] + H2O [cytosol] + Raffinose [periplasm] -> ADP [cytosol] + H+ [cytosol] + phosphate [cytosol] + Raffinose [cytosol]

216. D-ribose diffusion extracellular to periplasm
   D-ribose [extracellular space] <-> D-ribose [periplasm]

217. D-ribose transport via ABC system, periplasmatic, EC 3.6.3.17
   ATP [cytosol] + H2O [cytosol] + D-ribose [periplasm] -> ADP [cytosol] + H+ [cytosol] + phosphate [cytosol] + D-ribose [cytosol]

218. L-Rhamnose diffusion extracellular to periplasm
   L-Rhamnose [extracellular space] <-> L-Rhamnose [periplasm]

219. L-rhamnose transport via proton symport, periplasmatic
   H+ [periplasm] + L-Rhamnose [periplasm] <-> H+ [cytosol] + L-Rhamnose [cytosol]

220. L-serine diffusion extracellular to periplasm
   L-serine [extracellular space] <-> L-serine [periplasm]

221. L-serine reversible transport via proton symport, periplasmatic
   H+ [periplasm] + L-serine [periplasm] <-> H+ [cytosol] + L-serine [cytosol]

222. Siroheme diffusion extracellular to periplasm
   Siroheme [extracellular space] <-> Siroheme [periplasm]

223. Siroheme transport via ABC system, periplasmatic
   ATP [cytosol] + H2O [cytosol] + Siroheme [periplasm] -> ADP [cytosol] + H+ [cytosol] + phosphate [cytosol] + Siroheme [cytosol]

224. sulfate diffusion extracellular to periplasm
   sulfate [extracellular space] <-> sulfate [periplasm]

225. sulfate transport in via proton symport, periplasmatic
   H+ [periplasm] + sulfate [periplasm] <-> H+ [cytosol] + sulfate [cytosol]

226. Spermidine diffusion extracellular to periplasm
   Spermidine [extracellular space] <-> Spermidine [periplasm]

227. spermidine transport via ABC system, periplasmatic, EC 3.6.3.31
   ATP [cytosol] + H2O [cytosol] + Spermidine [periplasm] -> ADP [cytosol] + H+ [cytosol] + phosphate [cytosol] + Spermidine [cytosol]

228. Stachyose diffusion extracellular to periplasm
   Stachyose [extracellular space] <-> Stachyose [periplasm]

229. stachyose transport via ABC system (import), periplasmatic
   ATP [cytosol] + H2O [cytosol] + Stachyose [periplasm] -> ADP [cytosol] + H+ [cytosol] + phosphate [cytosol] + Stachyose [cytosol]

230. Succinate diffusion extracellular to periplasm
   Succinate [extracellular space] <-> Succinate [periplasm]

231. succinate transport via proton symport, periplasmatic
   H+ [periplasm] + Succinate [periplasm] <-> H+ [cytosol] + Succinate [cytosol]

232. Sucrose diffusion extracellular to periplasm
   Sucrose [extracellular space] <-> Sucrose [periplasm]

233. sucrose transport in via proton symport, periplasmatic
   H+ [periplasm] + Sucrose [periplasm] -> H+ [cytosol] + Sucrose [cytosol]

234. L-threonine diffusion extracellular to periplasm
   L-threonine [extracellular space] <-> L-threonine [periplasm]

235. L-threonine reversible transport via proton symport, periplasmatic
   H+ [periplasm] + L-threonine [periplasm] <-> H+ [cytosol] + L-threonine [cytosol]

236. Thymidine diffusion extracellular to periplasm
   Thymidine [extracellular space] <-> Thymidine [periplasm]

237. Thymidine Transport in via Proton Symport Reversible, periplasmatic
   H+ [periplasm] + Thymidine [periplasm] <-> H+ [cytosol] + Thymidine [cytosol]

238. L-tryptophan diffusion extracellular to periplasm
   L-tryptophan [extracellular space] <-> L-tryptophan [periplasm]

239. L-tryptophan reversible transport via proton symport, periplasmatic
   H+ [periplasm] + L-tryptophan [periplasm] <-> H+ [cytosol] + L-tryptophan [cytosol]

240. tetradecanoate (n-C14:0) diffusion extracellular to periplasm
   tetradecanoate (n-C14:0) [extracellular space] <-> tetradecanoate (n-C14:0) [periplasm]

241. Tetradecanoate transport via proton symport, periplasmatic
   H+ [periplasm] + tetradecanoate (n-C14:0) [periplasm] -> H+ [cytosol] + tetradecanoate (n-C14:0) [cytosol]

242. Tyr-194 of apo-glycogenin protein (primer for glycogen synthesis) diffusion extracellular to periplasm
   Tyr-194 of apo-glycogenin protein (primer for glycogen synthesis) [extracellular space] <-> Tyr-194 of apo-glycogenin protein (primer for glycogen synthesis) [periplasm]

243. L-tyrosine diffusion extracellular to periplasm
   L-tyrosine [extracellular space] <-> L-tyrosine [periplasm]

244. L-tyrosine reversible transport via proton symport, periplasmatic
   H+ [periplasm] + L-tyrosine [periplasm] <-> H+ [cytosol] + L-tyrosine [cytosol]

245. Uridine diffusion extracellular to periplasm
   Uridine [extracellular space] <-> Uridine [periplasm]

246. Uridine Transport in via Proton Symport Reversible, periplasmatic
   H+ [periplasm] + Uridine [periplasm] <-> H+ [cytosol] + Uridine [cytosol]

247. L-valine diffusion extracellular to periplasm
   L-valine [extracellular space] <-> L-valine [periplasm]

248. L-valine transport via ABC system, periplasmatic
   ATP [cytosol] + H2O [cytosol] + L-valine [periplasm] -> ADP [cytosol] + H+ [cytosol] + phosphate [cytosol] + L-valine [cytosol]

249. L-valine reversible transport via proton symport, periplasmatic
   H+ [periplasm] + L-valine [periplasm] <-> H+ [cytosol] + L-valine [cytosol]

250. Oat spelt xylan, MW 79200 (DOI: 10.1002/masy.200551405) = 528 xyl_D diffusion extracellular to periplasm
   Oat spelt xylan [extracellular space] <-> Oat spelt xylan [periplasm]

251. Xyluglucan, PMID:16663672, Fry SC 1989. 600 glc_D, 360 xyl_D, 108 gal, 60 fuc_L, 6 arab_L diffusion extracellular to periplasm
   Xyloglucan [extracellular space] <-> Xyloglucan [periplasm]

252. aldehydo-D-xylose diffusion extracellular to periplasm
   aldehydo-D-xylose [extracellular space] <-> aldehydo-D-xylose [periplasm]

253. D-xylose transport via ABC system, periplasmatic
   ATP [cytosol] + H2O [cytosol] + aldehydo-D-xylose [periplasm] -> ADP [cytosol] + H+ [cytosol] + phosphate [cytosol] + aldehydo-D-xylose [cytosol]

254. D-Xylose Reversible Transport, periplasmatic
   aldehydo-D-xylose [periplasm] <-> aldehydo-D-xylose [cytosol]

255. Zinc diffusion extracellular to periplasm
   Zinc [extracellular space] <-> Zinc [periplasm]

256. zinc transport via ABC system, periplasmatic, EC 3.6.3.5
   ATP [cytosol] + H2O [cytosol] + Zinc [periplasm] -> ADP [cytosol] + H+ [cytosol] + phosphate [cytosol] + Zinc [cytosol]